A KEGG organism pathway
Organism: Bradyrhizobium oligotrophicum (Prokaryotes > Bacteria > Alphaproteobacteria > Bradyrhizobium)
The steps and any description are KEGG's general ones. This genome's genes are matched to them by orthology.

Genes
* S58_39300: putative outer membrane protein TolC precursor [K12340]
* S58_49550: putative outer TolC membrane protein [K12340]
* S58_31480: putative HlyD family secretion protein [K11003]
* S58_43530: putative HlyD family secretion protein [K11003]
* S58_48550: putative HlyD family secretion protein [K11003]
* S58_60120: putative HlyD family secretion protein [K11003]
* S58_31470: toxin secretion ABC transporter ATP-binding and membrane protein [K11004]
* S58_43540: toxin secretion ABC transporter ATP-binding and membrane protein [K11004]
* S58_48560: toxin secretion ABC transporter [K11004]
* S58_60130: toxin secretion ABC transporter ATP-binding and membrane protein [K11004]
* S58_72250: type III secretion bridge between inner and outermembrane lipoprotein, YscJ,HrcJ,EscJ, PscJ [K03222]
* S58_72190: type III secretion system protein YscR [K03226]
* S58_72180: hypothetical protein [K03227]
* S58_72170: type III secretion component, RhcT [K03228]
* S58_72160: translocation protein in type III secretion system, RhcU [K03229]
* S58_72320: type III secretory pathway, component EscV [K03230]
* S58_72220: type III secretion system ATPase [K03224; EC 7.4.2.8]
* S58_72200: type III secretion system translocation protein, RhcQ [K03225]
* S58_72230: NolV protein [K03223]
* S58_08770: general secretion protein D [K02453]
* S58_16070: putative general secretion pathway protein D [K02453]
* S58_60070: general secretion protein D [K02453]
* S58_65150: general secretion pathway protein D [K02453]
* S58_08780: general secretion pathway protein F [K02455]
* S58_16040: putative general secretion pathway protein F [K02455]
* S58_60060: putative general secretion pathway protein F [K02455]
* S58_65130: general secretion pathway protein F [K02455]
* S58_08800: pseudopilin, cryptic, general secretion pathway [K02456]
* S58_16030: putative general secretion pathway protein G precursor [K02456]
* S58_60040: pseudopilin, cryptic, general secretion pathway [K02456]
* S58_65120: general secretion pathway protein G [K02456]
* S58_08790: general secretion pathway protein H precursor [K02457]
* S58_16020: putative general secretion pathway protein H [K02457]
* S58_60050: putative general secretion pathway protein H precursor [K02457]
* S58_65110: general secretion pathway protein H, GspH [K02457]
* S58_08810: general secretion pathway protein I precursor [K02458]
* S58_16010: putative general secretion pathway protein I [K02458]
* S58_60030: putative general secretion pathway protein I precursor [K02458]
* S58_65100: general secretion pathway protein I, GspI [K02458]
* S58_08820: conserved hypothetical protein [K02459]
* S58_16000: putative general secretion pathway protein J [K02459]
* S58_60020: conserved hypothetical protein [K02459]
* S58_65090: general secretion pathway protein J, GspJ [K02459]
* S58_08830: general secretion pathway protein K [K02460]
* S58_08880: general secretion pathway protein K [K02460]
* S58_15990: putative general secretion pathway protein K [K02460]
* S58_60010: putative general secretion pathway protein K [K02460]
* S58_65080: general secretion pathway protein K, GspK [K02460]
* S58_08850: hypothetical protein [K02461]
* S58_15980: putative general secretion pathway protein L [K02461]
* S58_59990: hypothetical protein [K02461]
* S58_65070: general secretion pathway protein L, GspL [K02461]
* S58_08860: exported hypothetical protein [K02462]
* S58_15970: putative general secretion pathway protein M [K02462]
* S58_59980: exported hypothetical protein [K02462]
* S58_65060: general secretion pathway protein M, GspM [K02462]
* S58_08840: general secretion pathway protein E [K02454; EC 7.4.2.8]
* S58_16050: putative general secretion pathway protein E [K02454; EC 7.4.2.8]
* S58_60000: general secretion pathway protein E [K02454; EC 7.4.2.8]
* S58_65140: general secretion pathway protein E [K02454; EC 7.4.2.8]
* S58_36050: protein-export membrane protein SecD [K03072]
* S58_36060: protein-export membrane protein SecF [K03074]
* S58_45580: putative preprotein translocase SecE subunit [K03073]
* S58_35300: preprotein translocase subunit SecG [K03075]
* S58_45180: preprotein translocase subunit SecY [K03076]
* S58_36040: preprotein translocase subunit YajC [K03210]
* S58_68340: inner membrane protein translocase component YidC [K03217]
* S58_70510: preprotein translocase secA subunit [K03070; EC 7.4.2.8]
* S58_03940: cell division transporter substrate-binding protein FtsY [K03110]
* secB (S58_02150): preprotein translocase subunit SecB [K03071]
* S58_03870: 4.5S-RNP protein [K03106; EC 3.6.5.4]
* S58_35940: twin-arginine translocation protein TatA [K03116]
* S58_35950: putative sec-independent protein secretion pathway component TatB [K03117]
* S58_35960: putative Sec-independent protein translocase protein TatC [K03118]
* S58_09040: putative conjugal transfer protein TraG

Name of this pathway: Bacterial secretion system - Bradyrhizobium oligotrophicum
KEGG pathway aol03070
Class: Environmental Information Processing > Membrane transport
